Glyoxylate and dicarboxylate metabolism in Siccibacter turicensis LMG 23730
Subsystem of EMBL GEMs Siccibacter turicensis LMG 23730, a genome-scale metabolic model of Siccibacter turicensis LMG 23730. It holds 4 reactions and 3 genes.
The model file names no subsystems; reactions are grouped by the subsystem or pathway that their identifiers have in BiGG, VMH, KEGG or MetaCyc, so a group may be only a fragment of its pathway.

1. Glycolate oxidase, EC 1.1.3.15
   Glycolate + O2 -> Glyoxylate + Hydrogen peroxide  (cytosol)
   Genes: WP_029592589.1

2. Glyoxylate oxidase
   Glyoxylate + H2O + NAD+ -> 2 H+ + NADH + Oxalate  (cytosol)
   Genes: WP_024548823.1

3. Glyoxylate dehydrogenase, EC 1.2.3.5
   Glyoxylate + H2O + O2 -> H+ + Hydrogen peroxide + Oxalate  (cytosol)
   Genes: WP_024550463.1

4. Serine-glyoxilate aminotransferase, EC 2.6.1.45
   Glyoxylate + L-Serine <-> Glycine + Hydroxypyruvate  (cytosol)

Genes: WP_024548823.1, WP_024550463.1, WP_029592589.1